1,4-dihydroxy-2-naphthoate biosynthesis in Lentilactobacillus farraginis DSM 18382 = JCM 14108

Class: Quinol/quinone metabolism. Proteins placed by automatic annotation (unreviewed entries).

Sub-pathway: 1,4-dihydroxy-2-naphthoate from chorismate
Step 5 of 7: o-succinylbenzoate--CoA ligase (EC 6.2.1.26). Genes: menE (FD41_GL001140, X0PM15)
  2-succinylbenzoate + ATP + CoA = 2-succinylbenzoyl-CoA + AMP + diphosphate [RHEA:17009]
Step 6 of 7: 1,4-dihydroxy-2-naphthoyl-CoA synthase (EC 4.1.3.36). Genes: menB (FD41_GL001141, A0A0R1VDT2)
  2-succinylbenzoyl-CoA + H(+) = 1,4-dihydroxy-2-naphthoyl-CoA + H2O [RHEA:26562]
